Pentose phosphate pathway in Monoraphidium neglectum

Class: Carbohydrate degradation. Proteins placed by automatic annotation (unreviewed entries).

Sub-pathway: D-ribose 5-phosphate from D-ribulose 5-phosphate (non-oxidative stage)
Step 1 of 1: ribose-5-phosphate isomerase (EC 5.3.1.6). Genes: MNEG_3745 (A0A0D2K0S7), MNEG_14723 (A0A0D2LN67)
  aldehydo-D-ribose 5-phosphate = D-ribulose 5-phosphate [RHEA:14657]

Sub-pathway: D-glyceraldehyde 3-phosphate and beta-D-fructose 6-phosphate from D-ribose 5-phosphate and D-xylulose 5-phosphate (non-oxidative stage)
Step 2 of 3: transaldolase (EC 2.2.1.2). Genes: MNEG_16717 (A0A0D2IT80)
  D-sedoheptulose 7-phosphate + D-glyceraldehyde 3-phosphate = D-erythrose 4-phosphate + beta-D-fructose 6-phosphate [RHEA:17053]

Sub-pathway: D-ribulose 5-phosphate from D-glucose 6-phosphate (oxidative stage)
Step 1 of 3: glucose-6-phosphate dehydrogenase (NADP(+)) (EC 1.1.1.49); glucose-6-phosphate dehydrogenase [NAD(P)(+)] (EC 1.1.1.363). Genes: MNEG_1337 (A0A0D2LJQ6), MNEG_11076 (A0A0D2M6N0)
  D-glucose 6-phosphate + NADP(+) = 6-phospho-D-glucono-1,5-lactone + NADPH + H(+) [RHEA:15841]
Step 2 of 3: 6-phosphogluconolactonase (EC 3.1.1.31). Genes: MNEG_2774 (A0A0D2LEU3)
  6-phospho-D-glucono-1,5-lactone + H2O = 6-phospho-D-gluconate + H(+) [RHEA:12556]

Not placed at a step:
Other members. Genes: MNEG_12059 (A0A0D2J7Z3), MNEG_9468 (A0A0D2M4M0), MNEG_6741 (A0A0D2N5J3)
